Thiamine biosynthesis in Reinekea forsetii Hel1 31 D35

Genome GCF_002795845.1 (Gammaproteobacteria); 1 of 11 orthologous groups present.

- ThiL, Thiamine monophosphate kinase (COG0611; EC 2.7.4.16): REIFOR_RS02885 (WP_100256129.1, 320 aa)
Not found in this genome: ThiC (COG0422), ThiD (COG0351), ThiS (COG2104), ThiE (COG0352), ThiI (COG0301), ThiG (COG2022), ThiH (COG1060), ThiM (COG2145), ThiN (COG1564), ThiR (COG1992)
